Organism: Cyprinodon variegatus. Proteins placed by automatic annotation (unreviewed entries).

Sub-pathway: AMP from adenine
Step 1 of 1: adenine phosphoribosyltransferase (EC 2.4.2.7). Genes: ENSCVAG00000005586.1 (A0A3Q2CGX3)
  AMP + diphosphate = 5-phospho-alpha-D-ribose 1-diphosphate + adenine [RHEA:16609]

Sub-pathway: AMP from adenosine
Step 1 of 1: adenosine kinase (EC 2.7.1.20). Genes: ENSCVAG00000019103.1 (A0A3Q2DBL2), ENSCVAG00000022261.1 (A0A3Q2DIF6)
  adenosine + ATP = AMP + ADP + H(+) [RHEA:20824]

Pathway: AMP biosynthesis via salvage pathway (purine metabolism) in Cyprinodon variegatus.
